Pentose and glucuronate interconversions in Pseudonocardia autotrophica DSM 535
Subsystem of EMBL GEMs Pseudonocardia autotrophica DSM 535, a genome-scale metabolic model of Pseudonocardia autotrophica DSM 535. It holds 3 reactions and 2 genes.
The model file names no subsystems; reactions are grouped by the subsystem or pathway that their identifiers have in BiGG, VMH, KEGG or MetaCyc, so a group may be only a fragment of its pathway.

- H+ [extracellular space] + Ribitol [extracellular space] -> H+ [cytosol] + Ribitol [cytosol]. Ribitol transport in via proton symporter, encoded by WP_085913597.1.
- Nicotinamide adenine dinucleotide + Ribitol <-> H+ + Nicotinamide adenine dinucleotide - reduced + D-Ribulose in the cytosol. Ribitol dehydrogenase (EC 1.1.1.56), encoded by WP_085911158.1.
- ATP + D-Ribulose -> ADP + H+ + D-Ribulose 5-phosphate in the cytosol. RBK Dr (EC 2.7.1.16, 2.7.1.47), no gene assigned.